MapMan bin: Protein biosynthesis > ribosome biogenesis > large ribosomal subunit (LSU) > LSU proteome > component RPL24
Species: Eragrostis curvula
Database: MapMan bin assignment (PLAZA 5.0)
Identifier: 17.1.2.1.25
Parent bin: Protein biosynthesis > ribosome biogenesis > large ribosomal subunit (LSU) > LSU proteome

Genes assigned to this bin (3):
- EJB05_51069
- EJB05_51070
- EJB05_56413
